Fructose and mannose metabolism in Penicillium steckii
Subsystem of Psteckii (Penicillium-GEMs), a genome-scale metabolic model of Penicillium steckii. It holds 3 reactions and 3 genes.
The model file names no subsystems; reactions are grouped by the subsystem or pathway that their identifiers have in BiGG, VMH, KEGG or MetaCyc, so a group may be only a fragment of its pathway.

- H+ + alpha-D-mannose 1-phosphate + GDP <=> GDP-alpha-D-mannose + phosphate in the CCO-CYTOSOL. no name MANNPGUANYLTRANGDP-RXN, encoded by PENSP6T00000004310.
- H2O + beta-D-fructose 2,6-bisphosphate => phosphate + beta-D-fructose-2-phosphate in the CCO-CYTOSOL. no name _3.1.3.54-RXN, encoded by PENSP13T00000002054.
- D-mannitol + NADP+ <=> H+ + NADPH + keto-D-fructose in the CCO-CYTOSOL. no name MANNITOL-2-DEHYDROGENASE-NADP+-RXN, encoded by PENSP13T00000000440.

Genes: PENSP6T00000004310, PENSP13T00000002054, PENSP13T00000000440